Iron-sulfur cluster biosynthesis in Fusarium oxysporum f. sp. raphani 54005

Class: Cofactor biosynthesis. Proteins placed by automatic annotation (unreviewed entries).

Other members. Genes: FOQG_05969 (X0CMC5)
